Steroid hormone biosynthesis in Naumovozyma dairenensis (strain ATCC 10597 / BCRC 20456 / CBS 421 / NBRC 0211 / NRRL Y-12639)
Subsystem of Path2Models BMID000000142066, a genome-scale metabolic model of Naumovozyma dairenensis (strain ATCC 10597 / BCRC 20456 / CBS 421 / NBRC 0211 / NRRL Y-12639). It holds 4 reactions and 1 gene.
The model assigns no subsystems; reactions are grouped by the KEGG pathway of their KEGG reaction, so a group may be only a fragment of its pathway. Arrows are two-way because the pipeline did not curate directions.

- H(+) + NADH(2-) + estrone <=> 17beta-estradiol + NAD(+) in the intracellular. Estradiol-17beta:NAD+ 17-oxidoreductase (EC 1.1.1.51, 1.1.1.62), encoded by IFA38. KEGG R02352.
- H(+) + estrone + NADPH <=> 17beta-estradiol + NADP(+) in the intracellular. Estradiol-17beta:NADP+ 17-oxidoreductase (EC 1.1.1.51, 1.1.1.62), encoded by IFA38. KEGG R02353.
- H(+) + 16alpha-hydroxyestrone + NADPH <=> estriol + NADP(+) in the intracellular. Estriol:NADP+ 17-oxidoreductase (EC 1.1.1.62), encoded by IFA38. KEGG R04682.
- H(+) + NADH(2-) + 16alpha-hydroxyestrone <=> estriol + NAD(+) in the intracellular. Estriol:NAD+ 17-oxidoreductase (EC 1.1.1.62), encoded by IFA38. KEGG R04681.